One subsystem of AGORA2 Spiroplasma culicicola AES 1, a genome-scale metabolic model of Spiroplasma culicicola AES 1, version 2.01: 4 reactions and 1 gene.

1. (S)-2,3-epoxysqualene synthase, EC 5.4.99.7
   lanosterol => (S)-2,3-epoxysqualene  (cytosol)

2. Squalene epoxidase, endoplasmic reticular (nad[c]), reversed, EC 1.14.13.132
   (S)-2,3-epoxysqualene + H2O + NAD+ => H+ + NADH + O2 + squalene  (cytosol)

3. Farnesyl diphosphate synthase, EC 2.5.1.21
   NADP+ + 2 Diphosphate + squalene => 2 Farnesyl diphosphate + H+ + NADPH  (cytosol)

4. Farnesyltranstransferase (Trans, Trans, Cis-Geranylgeranyl Diphosphate-Generating), EC 2.5.1.-
   Farnesyl diphosphate + Isopentenyl diphosphate => Diphosphate + trans,trans,cis-Geranylgeranyl diphosphate  (cytosol)
   Genes: SCULI_RS03785

Subsystem: Cholesterol metabolism